# RNA biosynthesis > RNA polymerase III-dependent transcription > regulatory protein (MAF1)

Organism: Glycine max
Source: MapMan bin assignment (MapMan store resource 533)

Genes assigned to this bin (2):
- LOC100793357 (repressor of RNA polymerase III transcription MAF1 homolog)
- LOC100793226 (repressor of RNA polymerase III transcription MAF1 homolog)

Identifier: 15.4.7
Parent bin: RNA biosynthesis > RNA polymerase III-dependent transcription
